Pyridoxal 5'-phosphate salvage in Oryza barthii

Class: Cofactor metabolism. Proteins placed by automatic annotation (unreviewed entries).

Sub-pathway: pyridoxal 5'-phosphate from pyridoxamine 5'-phosphate
Step 1 of 1: NAD(P)H-hydrate epimerase (EC 5.1.99.6). Genes: OBART10G08160 (A0A0D3HD26)
  (6R)-NADHX = (6S)-NADHX [RHEA:32215]
  (6R)-NADPHX = (6S)-NADPHX [RHEA:32227]

Not placed at a step:
Other members. Genes: OBART03G01210 (A0A0D3FCZ5)
